Carbohydrate-active enzymes of one genome, by CAZy family (locus or protein name [GenBank protein]).
Glycoside Hydrolases (GH) in 42 proteins; GlycosylTransferases (GT) in 85 proteins; Carbohydrate Esterases (CE) in 4 proteins; Carbohydrate-Binding Modules (CBM) in 4 proteins

GH3 (1): EB235_20320 [QKD03541.1]
GH4 (2): EB235_32090 [QKD05557.1]; EB235_32115 [QKD06714.1]
GH5 (2): EB235_07430 [QKD01356.1]; EB235_15480 [QKD02733.1]
GH13 (2): EB235_27530 [QKD04775.1]; EB235_02085 [QKD06055.1]
GH15 (1): EB235_06200 [QKD01140.1]
GH16 (2): EB235_13195 [QKD02341.1]; EB235_01265 [QKD00267.1]
GH23 (5): EB235_32720 [QKD05661.1]; EB235_17885 [QKD03138.1]; EB235_07850 [QKD01431.1]; EB235_13400 [QKD06283.1]; EB235_26980 [QKD04680.1]
GH25 (6): EB235_17830 [QKD03128.1]; EB235_26965 [QKD06599.1]; EB235_23650 [QKD04107.1]; EB235_28075 [QKD04867.1]; EB235_34435 [QKD05902.1]; EB235_34430 [QKD05901.1]
GH26 (1): EB235_26445 [QKD06587.1]
GH30 (1): EB235_10870 [QKD06216.1]
GH39 (1): EB235_01440 [QKD06038.1]
GH42 (1): EB235_10840 [QKD01939.1]
GH102 (1): EB235_04840 [QKD00900.1]
GH103 (4): EB235_00280 [QKD06008.1]; EB235_11455 [QKD06232.1]; EB235_05580 [QKD06114.1]; EB235_17825 [QKD03127.1]
GH127 (1): EB235_14625 [QKD02583.1]
GH144 (1): EB235_01445 [QKD00298.1]
GH176 (1): EB235_21570 [QKD06480.1]
GHnc (5): EB235_01230 [QKD00260.1]; EB235_32455 [QKD05618.1]; EB235_15410 [QKD02719.1]; EB235_17545 [QKD03083.1]; EB235_11800 (fragment) [QKD06242.1]
GT1 (4): EB235_08965 [QKD06174.1]; EB235_08955 [QKD01628.1]; EB235_06390 [QKD01177.1]; EB235_06355 [QKD01170.1]
GT2 (24): EB235_31955 [QKD05535.1]; EB235_01275 [QKD00269.1]; EB235_14295 [QKD02525.1]; EB235_04145 [QKD00777.1]; EB235_02130 [QKD06058.1]; EB235_32830 (NodC) [QKD05678.1]; EB235_04160 [QKD00780.1]; EB235_22555 [QKD03925.1]; EB235_02140 [QKD00414.1]; EB235_13305 [QKD02361.1]; EB235_09260 [QKD01680.1]; EB235_01215 [QKD00257.1]; EB235_14315 [QKD02529.1]; EB235_12035 [QKD02141.1]; EB235_24125 [QKD04185.1]; EB235_01205 [QKD00255.1]; EB235_24730 [QKD04291.1]; EB235_14320 [QKD02530.1]; EB235_11185 [QKD01995.1]; EB235_02135 (fragment) [QKD06059.1]; EB235_26440 [QKD04587.1]; EB235_34710 [QKD06776.1]; EB235_01210 [QKD00256.1]; EB235_03750 [QKD00701.1]
GT2+GT2 (1): EB235_13540 [QKD02400.1]
GT4 (19): EB235_08995 [QKD01634.1]; EB235_22540 [QKD03922.1]; EB235_15485 [QKD02734.1]; EB235_27635 [QKD04792.1]; EB235_12875 [QKD02283.1]; EB235_26045 [QKD04521.1]; EB235_21565 [QKD03754.1]; EB235_30075 (fragment) [QKD05210.1]; EB235_14290 [QKD02524.1]; EB235_16255 [QKD02869.1]; EB235_24505 [QKD04251.1]; EB235_14300 [QKD02526.1]; EB235_26040 [QKD04520.1]; EB235_15490 (fragment) [QKD02735.1]; EB235_05465 [QKD01012.1]; EB235_01245 [QKD00263.1]; EB235_14305 [QKD02527.1]; EB235_08960 [QKD01629.1]; EB235_30095 [QKD05213.1]
GT4+GT2 (1): EB235_03760 [QKD00703.1]
GT5 (1): EB235_27545 (GlgA) [QKD04778.1]
GT8 (1): EB235_00425 [QKD00122.1]
GT9 (2): EB235_13260 (WaaC) [QKD02353.1]; EB235_13265 (WaaF) [QKD02354.1]
GT10 (1): EB235_25935 [QKD04499.1]
GT19 (1): EB235_21825 [QKD03797.1]
GT20 (1): EB235_21575 [QKD03755.1]
GT21 (1): EB235_34780 [QKD05955.1]
GT23 (1): EB235_34125 [QKD05856.1]
GT25 (4): EB235_15760 [QKD02783.1]; EB235_06095 [QKD01120.1]; EB235_24340 [QKD04223.1]; EB235_00965 [QKD00213.1]
GT26 (1): EB235_31945 [QKD05533.1]
GT28 (1): EB235_17945 (MurG) [QKD03149.1]
GT30 (1): EB235_25575 [QKD04440.1]
GT32 (2): EB235_34680 [QKD05940.1]; EB235_07005 [QKD01280.1]
GT32+GT62 (1): EB235_01460 [QKD06040.1]
GT35 (1): EB235_27560 [QKD04781.1]
GT51 (5): EB235_27255 [QKD04727.1]; EB235_10340 [QKD01860.1]; EB235_17505 (PbpC) [QKD03075.1]; EB235_07880 [QKD01437.1]; EB235_23270 [QKD04046.1]
GT84+GH189+GH94 (1): EB235_25335 [QKD04396.1]
GT119 (1): EB235_17940 (FtsW) [QKD03148.1]
GT121 (2): EB235_27615 [QKD04790.1]; EB235_30120 [QKD05217.1]
GTnc (5): EB235_28210 (fragment) [QKD04890.1]; EB235_01220 [QKD00258.1]; EB235_27665 [QKD04796.1]; EB235_01455 [QKD06039.1]; EB235_01225 [QKD00259.1]
CE4 (2): EB235_01990 (PuuE) [QKD00391.1]; EB235_32795 (NodB) [QKD05673.1]
CE9 (1): EB235_04015 (NagA) [QKD00751.1]
CE11 (1): EB235_17985 [QKD03157.1]
CBM48+GH13 (2): EB235_27535 (GlgX) [QKD04776.1]; EB235_27555 (GlgB) [QKD04780.1]
CBM50 (1): EB235_26715 [QKD04636.1]
CBM50+CBM50 (1): EB235_20365 [QKD03549.1]

The entry described above is Mesorhizobium loti R88b.